Biotin biosynthesis in Thalassotalea algicola

Class: Cofactor biosynthesis. Proteins placed by automatic annotation (unreviewed entries).

Sub-pathway: 7,8-diaminononanoate from 8-amino-7-oxononanoate (SAM route)
Step 1 of 1: adenosylmethionine--8-amino-7-oxononanoate transaminase (EC 2.6.1.62). Genes: bioA (HII17_12430, A0A7Y0LDU7)
  (8S)-8-amino-7-oxononanoate + S-adenosyl-L-methionine = S-adenosyl-4-methylsulfanyl-2-oxobutanoate + (7R,8S)-7,8-diammoniononanoate [RHEA:16861]

Sub-pathway: biotin from 7,8-diaminononanoate
Step 1 of 2: dethiobiotin synthase (EC 6.3.3.3). Genes: bioD (HII17_12410, A0A7Y0LFR1)
  (7R,8S)-7,8-diammoniononanoate + CO2 + ATP = (4R,5S)-dethiobiotin + ADP + phosphate + 3 H(+) [RHEA:15805]
Step 2 of 2: biotin synthase (EC 2.8.1.6). Genes: bioB (HII17_12425, A0A7Y0LD57)
  (4R,5S)-dethiobiotin + (sulfur carrier)-SH + 2 reduced [2Fe-2S]-[ferredoxin] + 2 S-adenosyl-L-methionine = (sulfur carrier)-H + biotin + 2 5'-deoxyadenosine + 2 L-methionine + 2 oxidized [2Fe-2S]-[ferredoxin] [RHEA:22060]

Not placed at a step:
Member: malonyl-[acyl-carrier protein] O-methyltransferase (EC 2.1.1.197). Genes: bioC (HII17_12415, A0A7Y0LDD0)
  malonyl-[ACP] + S-adenosyl-L-methionine = malonyl-[ACP] methyl ester + S-adenosyl-L-homocysteine [RHEA:17105]
Member: pimeloyl-[acyl-carrier protein] methyl ester esterase (EC 3.1.1.85). Genes: bioH (HII17_15810, A0A7Y0LEX6)
  6-carboxyhexanoyl-[ACP] methyl ester + H2O = 6-carboxyhexanoyl-[ACP] + methanol + H(+) [RHEA:42700]
